Organism: Paracoccus thiocyanatus. Proteins placed by automatic annotation (unreviewed entries).

Sub-pathway: (S)-tetrahydrodipicolinate from L-aspartate
Step 1 of 4: aspartate kinase (EC 2.7.2.4). Genes: DIE28_04540 (A0A1N6RKU9)
  L-aspartate + ATP = 4-phospho-L-aspartate + ADP [RHEA:23776]
Step 2 of 4: aspartate-semialdehyde dehydrogenase (EC 1.2.1.11). Genes: asd (DIE28_04055, A0A3D8PFJ3)
  L-aspartate 4-semialdehyde + phosphate + NADP(+) = 4-phospho-L-aspartate + NADPH + H(+) [RHEA:24284]
Step 3 of 4: 4-hydroxy-tetrahydrodipicolinate synthase (EC 4.3.3.7). Genes: dapA (DIE28_10940, A0A3D8PBX5)
  L-aspartate 4-semialdehyde + pyruvate = (2S,4S)-4-hydroxy-2,3,4,5-tetrahydrodipicolinate + H2O + H(+) [RHEA:34171]
Step 4 of 4: 4-hydroxy-tetrahydrodipicolinate reductase (EC 1.17.1.8). Genes: dapB (DIE28_08515, A0A3D8PDS9)
  (S)-2,3,4,5-tetrahydrodipicolinate + NADP(+) + H2O = (2S,4S)-4-hydroxy-2,3,4,5-tetrahydrodipicolinate + NADPH + H(+) [RHEA:35331]
  (S)-2,3,4,5-tetrahydrodipicolinate + NAD(+) + H2O = (2S,4S)-4-hydroxy-2,3,4,5-tetrahydrodipicolinate + NADH + H(+) [RHEA:35323]

Sub-pathway: LL-2,6-diaminopimelate from (S)-tetrahydrodipicolinate (succinylase route)
Step 1 of 3: 2,3,4,5-tetrahydropyridine-2,6-dicarboxylate N-succinyltransferase (EC 2.3.1.117). Genes: dapD (DIE28_08005, A0A3D8PBL4)
  (S)-2,3,4,5-tetrahydrodipicolinate + succinyl-CoA + H2O = (S)-2-succinylamino-6-oxoheptanedioate + CoA [RHEA:17325]
Step 3 of 3: succinyl-diaminopimelate desuccinylase (EC 3.5.1.18). Genes: dapE (DIE28_05565, A0A3D8PCU6), DIE28_05085 (A0A3D8PFC5)
  N-succinyl-(2S,6S)-2,6-diaminopimelate + H2O = (2S,6S)-2,6-diaminopimelate + succinate [RHEA:22608]

Sub-pathway: DL-2,6-diaminopimelate from LL-2,6-diaminopimelate
Step 1 of 1: diaminopimelate epimerase (EC 5.1.1.7). Genes: dapF (DIE28_12490, A0A3D8PBU2)
  (2S,6S)-2,6-diaminopimelate = meso-2,6-diaminopimelate [RHEA:15393]

Sub-pathway: L-lysine from DL-2,6-diaminopimelate
Step 1 of 1: diaminopimelate decarboxylase (EC 4.1.1.20). Genes: lysA (DIE28_06125, A0A3D8PCL4)
  meso-2,6-diaminopimelate + H(+) = L-lysine + CO2 [RHEA:15101]

Pathway: L-lysine biosynthesis via DAP pathway (amino-acid biosynthesis) in Paracoccus thiocyanatus.
